CDP-diacylglycerol degradation in Limnobaculum zhutongyuii

Class: Phospholipid metabolism. Proteins placed by automatic annotation (unreviewed entries).

Sub-pathway: phosphatidate from CDP-diacylglycerol
Step 1 of 1: CDP-diacylglycerol diphosphatase (EC 3.6.1.26). Genes: EKN56_02705 (A0A411WGS0)
  a CDP-1,2-diacyl-sn-glycerol + H2O = a 1,2-diacyl-sn-glycero-3-phosphate + CMP + 2 H(+) [RHEA:15221]
